Organism: Petrimonas mucosa. Proteins placed by automatic annotation (unreviewed entries).

Sub-pathway: IMP from 5-formamido-1-(5-phospho-D-ribosyl)imidazole-4-carboxamide
Step 1 of 1: IMP cyclohydrolase (EC 3.5.4.10); phosphoribosylaminoimidazolecarboxamide formyltransferase (EC 2.1.2.3). Genes: purH (ING2E5A_1497, A0A1G4G707)
  IMP + H2O = 5-formamido-1-(5-phospho-D-ribosyl)imidazole-4-carboxamide [RHEA:18445]
  (6R)-10-formyltetrahydrofolate + 5-amino-1-(5-phospho-beta-D-ribosyl)imidazole-4-carboxamide = 5-formamido-1-(5-phospho-D-ribosyl)imidazole-4-carboxamide + (6S)-5,6,7,8-tetrahydrofolate [RHEA:22192]

Sub-pathway: N(1)-(5-phospho-D-ribosyl)glycinamide from 5-phospho-alpha-D-ribose 1-diphosphate
Step 2 of 2: phosphoribosylamine--glycine ligase (EC 6.3.4.13). Genes: purD (ING2E5A_0697, A0A1G4G4Z1)
  5-phospho-beta-D-ribosylamine + glycine + ATP = N(1)-(5-phospho-beta-D-ribosyl)glycinamide + ADP + phosphate + H(+) [RHEA:17453]

Sub-pathway: N(2)-formyl-N(1)-(5-phospho-D-ribosyl)glycinamide from N(1)-(5-phospho-D-ribosyl)glycinamide (10-formyl THF route)
Step 1 of 1: phosphoribosylglycinamide formyltransferase 1 (EC 2.1.2.2). Genes: PUR3 (ING2E5A_0687, A0A1G4G4Y2)
  N(1)-(5-phospho-beta-D-ribosyl)glycinamide + (6R)-10-formyltetrahydrofolate = N(2)-formyl-N(1)-(5-phospho-beta-D-ribosyl)glycinamide + (6S)-5,6,7,8-tetrahydrofolate + H(+) [RHEA:15053]

Sub-pathway: 5-amino-1-(5-phospho-D-ribosyl)imidazole from N(2)-formyl-N(1)-(5-phospho-D-ribosyl)glycinamide
Step 1 of 2: phosphoribosylformylglycinamidine synthase (EC 6.3.5.3). Genes: purL (ING2E5A_2477, A0A1G4G9P6)
  N(2)-formyl-N(1)-(5-phospho-beta-D-ribosyl)glycinamide + L-glutamine + ATP + H2O = 2-formamido-N(1)-(5-O-phospho-beta-D-ribosyl)acetamidine + L-glutamate + ADP + phosphate + H(+) [RHEA:17129]
Step 2 of 2: phosphoribosylformylglycinamidine cyclo-ligase (EC 6.3.3.1). Genes: purM (ING2E5A_1686, A0A1G4G7L9)
  2-formamido-N(1)-(5-O-phospho-beta-D-ribosyl)acetamidine + ATP = 5-amino-1-(5-phospho-beta-D-ribosyl)imidazole + ADP + phosphate + H(+) [RHEA:23032]

Sub-pathway: 5-amino-1-(5-phospho-D-ribosyl)imidazole-4-carboxylate from 5-amino-1-(5-phospho-D-ribosyl)imidazole (N5-CAIR route)
Step 2 of 2: 5-(carboxyamino)imidazole ribonucleotide mutase (EC 5.4.99.18). Genes: purE (ING2E5A_1192, A0A1G4G6A8)
  5-carboxyamino-1-(5-phospho-D-ribosyl)imidazole + H(+) = 5-amino-1-(5-phospho-D-ribosyl)imidazole-4-carboxylate [RHEA:13193]

Sub-pathway: 5-amino-1-(5-phospho-D-ribosyl)imidazole-4-carboxamide from 5-amino-1-(5-phospho-D-ribosyl)imidazole-4-carboxylate
Step 1 of 2: phosphoribosylaminoimidazolesuccinocarboxamide synthase (EC 6.3.2.6). Genes: purC (ING2E5A_0593, A0A1G4G4K9)
  5-amino-1-(5-phospho-D-ribosyl)imidazole-4-carboxylate + L-aspartate + ATP = (2S)-2-[5-amino-1-(5-phospho-beta-D-ribosyl)imidazole-4-carboxamido]succinate + ADP + phosphate + 2 H(+) [RHEA:22628]
Step 2 of 2: adenylosuccinate lyase (EC 4.3.2.2). Genes: purB (ING2E5A_1897, A0A1G4G894)
  N(6)-(1,2-dicarboxyethyl)-AMP = fumarate + AMP [RHEA:16853]
  (2S)-2-[5-amino-1-(5-phospho-beta-D-ribosyl)imidazole-4-carboxamido]succinate = 5-amino-1-(5-phospho-beta-D-ribosyl)imidazole-4-carboxamide + fumarate [RHEA:23920]

Pathway: IMP biosynthesis via de novo pathway (purine metabolism) in Petrimonas mucosa.
